# Dioxin degradation - Streptomyces stoeckheimensis
KEGG pathway ssto00621
Organism: Streptomyces stoeckheimensis (Prokaryotes > Bacteria > Actinomycetota > Streptomyces)
Projected from a reference pathway through KEGG orthologs, so not all of it need apply to this organism.
Only part of this genome's gene assignments is listed here.
Class: Metabolism > Xenobiotics biodegradation and metabolism

Dioxins and dioxin-like compounds, including PCDDs, PCDFs and PCBs, are persistent organic pollutants (POPs) that are resistant to environmental degradation. However, POPs can be degraded by certain microorganisms with acquisition of a novel set of enzymes, such as biphenyl degradation by Paraburkholderia xenovorans LB400 involving four novel enzymes encoded in operon-like structures. DDT, another POP, and carbazol are also known to be degraded in similar pathways.

Reactions:
- 2-Hydroxy-2,4-pentadienoate => 4-Hydroxy-2-oxopentanoate. 2-Hydroxy-2,4-pentadienoate + H2O <=> 4-Hydroxy-2-oxopentanoate (R02601, EC 4.2.1.80). Catalysed by 2-keto-4-pentenoate hydratase: ACE1OC_30130.
- 4-Hydroxy-2-oxopentanoate => Pyruvate + Acetaldehyde. Acetaldehyde + Pyruvate <=> 4-Hydroxy-2-oxopentanoate (R00750, EC 4.1.3.39). Catalysed by 4-hydroxy 2-oxovalerate aldolase: dmpG (ACE1OC_15565), dmpG (ACE1OC_30140).
